Biotin metabolism - Aestuarium zhoushanense
KEGG pathway rbz00780
Organism: Aestuarium zhoushanense (Prokaryotes > Bacteria > Alphaproteobacteria > Aestuarium)
Genes are placed on KEGG's reference pathway by orthology. The organism may not use every step.
Class: Metabolism > Metabolism of cofactors and vitamins

[Pimeloyl-ACP biosynthesis, BioC-BioH pathway, malonyl-ACP => pimeloyl-ACP (module M00572, partly present)]
(1) Malonyl-[acyl-carrier protein] => Malonyl-[acp] methyl ester. Reaction R09543. No gene is listed for this step.
(2) Malonyl-[acp] methyl ester => 3-Ketoglutaryl-[acp] methyl ester. Malonyl-[acp] methyl ester + Malonyl-[acyl-carrier protein] <=> 3-Ketoglutaryl-[acp] methyl ester + CO2 + Acyl-carrier protein (R10115, EC 2.3.1.179, 2.3.1.41). Catalysed by 3-oxoacyl-[acyl-carrier-protein] synthase I: B9057_01410; 3-oxoacyl-[acyl-carrier-protein] synthase II: B9057_05570.
(3) 3-Ketoglutaryl-[acp] methyl ester => 3-Hydroxyglutaryl-[acp] methyl ester. 3-Ketoglutaryl-[acp] methyl ester + NADPH + H+ <=> 3-Hydroxyglutaryl-[acp] methyl ester + NADP+ (R10116, EC 1.1.1.100). Catalysed by 3-oxoacyl-[acyl-carrier protein] reductase: B9057_05550, B9057_08710.
(4) 3-Hydroxyglutaryl-[acp] methyl ester => Enoylglutaryl-[acp] methyl ester. 3-Hydroxyglutaryl-[acp] methyl ester <=> Enoylglutaryl-[acp] methyl ester + H2O (R10117, EC 4.2.1.59). Catalysed by 3-hydroxyacyl-[acyl-carrier-protein] dehydratase: B9057_06560.
(5) Enoylglutaryl-[acp] methyl ester => Glutaryl-[acp] methyl ester. Enoylglutaryl-[acp] methyl ester + NADPH + H+ <=> Glutaryl-[acp] methyl ester + NADP+ (R10118, EC 1.3.1.10). Catalysed by enoyl-[acyl-carrier protein] reductase I: B9057_01405, B9057_05905, B9057_14605, B9057_06110.
(6) Glutaryl-[acp] methyl ester => 3-Ketopimeloyl-[acp] methyl ester. Glutaryl-[acp] methyl ester + Malonyl-[acyl-carrier protein] <=> 3-Ketopimeloyl-[acp] methyl ester + CO2 + Acyl-carrier protein (R10119, EC 2.3.1.179, 2.3.1.41). Catalysed by 3-oxoacyl-[acyl-carrier-protein] synthase I: B9057_01410; 3-oxoacyl-[acyl-carrier-protein] synthase II: B9057_05570.
(7) 3-Ketopimeloyl-[acp] methyl ester => 3-Hydroxypimeloyl-[acp] methyl ester. 3-Ketopimeloyl-[acp] methyl ester + NADPH + H+ <=> 3-Hydroxypimeloyl-[acp] methyl ester + NADP+ (R10120, EC 1.1.1.100). Catalysed by 3-oxoacyl-[acyl-carrier protein] reductase: B9057_05550, B9057_08710.
(8) 3-Hydroxypimeloyl-[acp] methyl ester => Enoylpimeloyl-[acp] methyl ester. 3-Hydroxypimeloyl-[acp] methyl ester <=> Enoylpimeloyl-[acp] methyl ester + H2O (R10121, EC 4.2.1.59). Catalysed by 3-hydroxyacyl-[acyl-carrier-protein] dehydratase: B9057_06560.
(9) Enoylpimeloyl-[acp] methyl ester => Pimeloyl-[acyl-carrier protein] methyl ester. Enoylpimeloyl-[acp] methyl ester + NADPH + H+ <=> Pimeloyl-[acyl-carrier protein] methyl ester + NADP+ (R10122, EC 1.3.1.10). Catalysed by enoyl-[acyl-carrier protein] reductase I: B9057_01405, B9057_05905, B9057_14605, B9057_06110.
(10) Pimeloyl-[acyl-carrier protein] methyl ester => Pimeloyl-[acyl-carrier protein]. Reaction R09725. No gene is listed for this step.

[Further reactions]
  Biotin => Biotinyl-5'-AMP. ATP + Biotin <=> Diphosphate + Biotinyl-5'-AMP (R01074, EC 6.3.4.15). Catalysed by BirA family transcriptional regulator, biotin operon repressor / biotin---[acetyl-CoA-carboxylase] ligase: B9057_08745.
  Biotinyl-5'-AMP => Holo-[carboxylase]. Biotinyl-5'-AMP + Apo-[carboxylase] <=> AMP + Holo-[carboxylase] (R05145, EC 6.3.4.15). Catalysed by BirA family transcriptional regulator, biotin operon repressor / biotin---[acetyl-CoA-carboxylase] ligase: B9057_08745.
